Carnitine metabolism in Murinocardiopsis flavida

Class: Amine and polyamine metabolism. Proteins placed by automatic annotation (unreviewed entries).

Member: carnitine 3-dehydrogenase (EC 1.1.1.108). Genes: CLV63_120106 (A0A2P8D2F5)
  carnitine + NAD(+) = 3-dehydrocarnitine + NADH + H(+) [RHEA:19265]
